Organism: Ostreococcus lucimarinus
Source: MapMan bin assignment (Mercator4 X4, Ensembl Plants 39)

Genes assigned to this bin (1):
- OSTLU_29392 (hypothetical protein)

MapMan bin: Nucleotide metabolism > purines > ribonucleotide (RN) anabolism > adenylosuccinate lyase
Identifier: 6.1.1.8
Parent bin: Nucleotide metabolism > purines > ribonucleotide (RN) anabolism
